Molybdopterin biosynthesis in Natrinema versiforme JCM 10478

Class: Cofactor biosynthesis. Proteins placed by automatic annotation (unreviewed entries).

Member: GTP 3',8-cyclase (EC 4.1.99.22). Genes: moaA (C489_16909, L9XV07)
  GTP + AH2 + S-adenosyl-L-methionine = (8S)-3',8-cyclo-7,8-dihydroguanosine 5'-triphosphate + 5'-deoxyadenosine + L-methionine + A + H(+) [RHEA:49576]
Member: cyclic pyranopterin monophosphate synthase (EC 4.6.1.17). Genes: moaC (C489_11278, L9Y0X3)
  (8S)-3',8-cyclo-7,8-dihydroguanosine 5'-triphosphate = cyclic pyranopterin phosphate + diphosphate [RHEA:49580]
Other members. Genes: C489_07405 (L9Y3A7), C489_07395 (L9Y6K3)
